Purine nucleoside salvage in Globisporangium ultimum DAOM BR144

Class: Purine metabolism. Proteins placed by automatic annotation (unreviewed entries).

Member. Genes: PYU1_G006973 (K3WPU6)
  N(6)-methyl-AMP + H2O + H(+) = IMP + methylamine [RHEA:16001]
Other members. Genes: PYU1_G008042 (K3WSW4), PYU1_G008432 (K3WU02)
